A KEGG organism pathway
Organism: Sphingobacterium siyangense (Prokaryotes > Bacteria > Bacteroidota > Sphingobacterium)
Projected from a reference pathway through KEGG orthologs, so not all of it need apply to this organism.

## Interactions and regulation (reference wiring, genes placed by orthology)
  Key: -> activation, -| inhibition, => induced expression, =| repressed expression, --- binding, -+- dissociation, ..> indirect effect, -/- lost interaction, ... state change.
  JVX97_26220 [iscS]/JVX97_11795 [iscS] -> JVX97_26335 [TST]
  JVX97_26220 [iscS]/JVX97_11795 [iscS] -> JVX97_13420 [moeB]/JVX97_22765 [moeB]

## Genes
  JVX97_26220: cysteine desulfurase [K04487; EC 2.8.1.7]
  JVX97_11795: cysteine desulfurase [K04487; EC 2.8.1.7]
  JVX97_26335: sulfurtransferase [K01011; EC 2.8.1.1, 2.8.1.2]
  mnmA (JVX97_08425): tRNA 2-thiouridine(34) synthase MnmA [K00566; EC 2.8.1.13]
  JVX97_13420: HesA/MoeB/ThiF family protein [K21029; EC 2.7.7.80]
  JVX97_22765: ThiF family adenylyltransferase [K21029; EC 2.7.7.80]
  thiS (JVX97_13450): sulfur carrier protein ThiS [K03154]

This pathway is Sulfur relay system - Sphingobacterium siyangense.
KEGG pathway ssiy04122
Class: Genetic Information Processing > Folding, sorting and degradation
